Atrazine degradation in Brachyspira intermedia (strain ATCC 51140 / PWS/A)
Subsystem of Path2Models BMID000000140318, a genome-scale metabolic model of Brachyspira intermedia (strain ATCC 51140 / PWS/A). It holds 2 reactions and 1 gene.
The model assigns no subsystems; reactions are grouped by the KEGG pathway of their KEGG reaction, so a group may be only a fragment of its pathway. Arrows are two-way because the pipeline did not curate directions.

1. 4-(ethylamino)-2-hydroxy-6-(isopropylamino)-1,3,5-triazine ethylaminohydrolase, EC 3.5.99.3
   H2O + 4-amino-6-chloro-1,3,5-triazin-2-ol ⇌ 2 H(+) + ammelide + Cl(-)  (intracellular)
   Genes: BINT_RS04190

2. 4-(Ethylamino)-2-hydroxy-6-(isopropylamino)-1,3,5-triazine ethylaminohydrolase, EC 3.5.99.3
   H(+) + 4-ethylamino-6-isopropylamino-1,3,5-triazin-2-ol + H2O ⇌ N-isopropylammelide + ethylamine  (intracellular)
   Genes: BINT_RS04190